Glycine, serine, alanine, and threonine metabolism in Stappia stellulata DSM 5886
Subsystem of EMBL GEMs Stappia stellulata DSM 5886, a genome-scale metabolic model of Stappia stellulata DSM 5886. It holds 3 reactions and 3 genes.
The model file names no subsystems; reactions are grouped by the subsystem or pathway that their identifiers have in BiGG, VMH, KEGG or MetaCyc, so a group may be only a fragment of its pathway.

- L-Homoserine + NAD+ <-> L-Aspartate 4-semialdehyde + H+ + NADH in the cytosol. HSDx (EC 1.1.1.3), encoded by WP_029056882.1.
- L-Allo-threonine -> Acetaldehyde + Glycine in the cytosol. L-allo-Threonine Aldolase (EC 4.1.2.5), encoded by WP_029056842.1 or WP_029059459.1.
- L-Threonine -> Acetaldehyde + Glycine in the cytosol. Threonine aldolase (EC 4.1.2.5), encoded by WP_029056842.1 or WP_029059459.1.

Genes: WP_029056882.1, WP_029056842.1, WP_029059459.1